Ergosterol biosynthesis in Aspergillus mulundensis

Class: Steroid metabolism. Proteins placed by automatic annotation (unreviewed entries).

Other members. Genes: DSM5745_08115 (A0A3D8R9R5)
